Pathway: C5-Branched dibasic acid metabolism - Mesoplasma lactucae
KEGG pathway mlac00660
Organism: Mesoplasma lactucae (Prokaryotes > Bacteria > Mycoplasmatota > Mesoplasma)
Projected from a reference pathway through KEGG orthologs, so not all of it need apply to this organism.
Class: Metabolism > Carbohydrate metabolism

Reactions
Pyruvate => (S)-2-Acetolactate. (S)-2-Acetolactate + CO2 <=> 2 Pyruvate (R00226, EC 2.2.1.6). Catalysed by acetolactate synthase I/II/III large subunit: CP520_03380.
(S)-2-Acetolactate => (R)-Acetoin. (S)-2-Acetolactate <=> (R)-Acetoin + CO2 (R02948, EC 4.1.1.5). Catalysed by acetolactate decarboxylase: budA (CP520_03385).
